Pathway: RNA polymerase - Mammaliicoccus sciuri
KEGG pathway sscu03020
Organism: Mammaliicoccus sciuri (Prokaryotes > Bacteria > Bacilli > Mammaliicoccus)
The steps and any description are KEGG's general ones. This genome's genes are matched to them by orthology.
Class: Genetic Information Processing > Transcription

[Genes]
  rpoB (CEP64_11570): DNA-directed RNA polymerase subunit beta [K03043; EC 2.7.7.6]
  rpoC (CEP64_11565): DNA-directed RNA polymerase subunit beta' [K03046; EC 2.7.7.6]
  CEP64_02390: DNA-directed RNA polymerase subunit alpha [K03040; EC 2.7.7.6]
  rpoZ (CEP64_07500): DNA-directed RNA polymerase subunit omega [K03060; EC 2.7.7.6]
  CEP64_02730: DNA-directed RNA polymerase subunit delta [K03048]
